MapMan bin: RNA processing > RNA homeostasis > Exon Junction complex (EJC) > peripheral components > component RNPS1
Species: Marchantia polymorpha
Database: MapMan bin assignment (MapMan store resource 538)
Identifier: 16.4.5.2.1
Parent bin: RNA processing > RNA homeostasis > Exon Junction complex (EJC) > peripheral components

Genes assigned to this bin (1):
- mapoly0011s0143
